A KEGG organism pathway
Organism: Aedes aegypti (yellow fever mosquito) (Eukaryotes > Animals > Insects > Diptera)
Genes are placed on KEGG's reference pathway by orthology. The organism may not use every step.

Reactions:
Malonyl-[acp] methyl ester => 3-Ketoglutaryl-[acp] methyl ester. Malonyl-[acp] methyl ester + Malonyl-[acyl-carrier protein] <=> 3-Ketoglutaryl-[acp] methyl ester + CO2 + Acyl-carrier protein (R10115, EC 2.3.1.179). Catalysed by 3-oxoacyl-[acyl-carrier-protein] synthase II: 5573603.
Glutaryl-[acp] methyl ester => 3-Ketopimeloyl-[acp] methyl ester. Glutaryl-[acp] methyl ester + Malonyl-[acyl-carrier protein] <=> 3-Ketopimeloyl-[acp] methyl ester + CO2 + Acyl-carrier protein (R10119, EC 2.3.1.179). Catalysed by 3-oxoacyl-[acyl-carrier-protein] synthase II: 5573603.
Biotin => Biotinyl-5'-AMP. ATP + Biotin <=> Diphosphate + Biotinyl-5'-AMP (R01074, EC 6.3.4.10, 6.3.4.11, 6.3.4.15, 6.3.4.9). Catalysed by biotin---protein ligase: Hcs (5571860).
Biotinyl-5'-AMP => Holo-[carboxylase]. Biotinyl-5'-AMP + Apo-[carboxylase] <=> AMP + Holo-[carboxylase] (R05145, EC 6.3.4.10, 6.3.4.11, 6.3.4.15, 6.3.4.9). Catalysed by biotin---protein ligase: Hcs.

This pathway is Biotin metabolism - Aedes aegypti (yellow fever mosquito).
KEGG pathway aag00780
Class: Metabolism > Metabolism of cofactors and vitamins
